Glyoxylate and dicarboxylate metabolism in Desnuesiella massiliensis mt10
Subsystem of EMBL GEMs Desnuesiella massiliensis mt10, a genome-scale metabolic model of Desnuesiella massiliensis mt10. It holds 3 reactions and 1 gene.
The model file names no subsystems; reactions are grouped by the subsystem or pathway that their identifiers have in BiGG, VMH, KEGG or MetaCyc, so a group may be only a fragment of its pathway.

1. Glycolate oxidase, EC 1.1.3.15
   Glycolate + O2 → Glyoxylate + Hydrogen peroxide  (cytosol)
   Genes: WP_055665210.1

2. Glyoxylate oxidase
   Glyoxylate + H2O + NAD+ → 2 H+ + NADH + Oxalate  (cytosol)

3. Serine-glyoxilate aminotransferase, EC 2.6.1.45
   Glyoxylate + L-Serine ⇌ Glycine + Hydroxypyruvate  (cytosol)